RNA degradation - Gordonia sihwensis
KEGG pathway gsi03018
Organism: Gordonia sihwensis (Prokaryotes > Bacteria > Actinomycetota > Gordonia)
Genes are placed on KEGG's reference pathway by orthology. The organism may not use every step.
Class: Genetic Information Processing > Folding, sorting and degradation

Genes:
* P5P27_07370: translation initiation factor IF-2 N-terminal domain-containing protein [K08300; EC 3.1.26.12]
* eno (P5P27_03845): phosphopyruvate hydratase [K01689; EC 4.2.1.11]
* P5P27_07875: polyribonucleotide nucleotidyltransferase [K00962; EC 2.7.7.8]
* P5P27_06135: DEAD/DEAH box helicase [K05592; EC 5.6.2.7]
* recQ (P5P27_03875): DNA helicase RecQ [K03654; EC 5.6.2.4]
* P5P27_16090: DEAD/DEAH box helicase [K03654; EC 5.6.2.4]
* rho (P5P27_05820): transcription termination factor Rho [K03628]
* P5P27_07975: ribonuclease J [K12574; EC 3.1.-.-]
* P5P27_18880: Hsp70 family protein [K04043]
* dnaK (P5P27_16970): molecular chaperone DnaK [K04043]
* groL (P5P27_00960): chaperonin GroEL [K04077; EC 5.6.1.7]
* P5P27_13285: RNA degradosome polyphosphate kinase [K00937; EC 2.7.4.1]
* ppk2 (P5P27_10275): polyphosphate kinase 2 [K22468; EC 2.7.4.34]
* ppk2 (P5P27_01000): polyphosphate kinase 2 [K22468; EC 2.7.4.34]
* P5P27_19055: CCA tRNA nucleotidyltransferase [K00970; EC 2.7.7.19]
